External stimuli response > pathogen > pattern-triggered immunity (PTI) network > fungal elicitor response > chitin receptor protein kinase (CEBiP)
Pisum sativum, MapMan bin assignment (PLAZA 5.0)

Identifier: 26.9.1.2.2
Parent bin: External stimuli response > pathogen > pattern-triggered immunity (PTI) network > fungal elicitor response

Genes assigned to this bin (2):
- Psat7g049080
- Psat7g088120
